Lipoprotein biosynthesis (N-acyl transfer) in Mycobacterium innocens

Class: Protein modification. Proteins placed by automatic annotation (unreviewed entries).

Member: apolipoprotein N-acyltransferase (EC 2.3.1.269). Genes: lnt_3 (LAUMK13_03249, A0A498Q3Q3), lnt_2 (LAUMK13_02951, A0A498Q494)
  N-terminal S-1,2-diacyl-sn-glyceryl-L-cysteinyl-[lipoprotein] + a glycerophospholipid = N-acyl-S-1,2-diacyl-sn-glyceryl-L-cysteinyl-[lipoprotein] + a 2-acyl-sn-glycero-3-phospholipid + H(+) [RHEA:48228]
